alpha-Linolenic acid metabolism - Heliangelus exortis (tourmaline sunangel)
KEGG pathway hek00592
Organism: Heliangelus exortis (tourmaline sunangel)
Genes are placed on KEGG's reference pathway by orthology. The organism may not use every step.
Only part of this genome's gene assignments is listed here.
Class: Metabolism > Lipid metabolism

[Reactions]
OPC8-CoA => trans-2-Enoyl-OPC8-CoA. OPC8-CoA + FAD <=> trans-2-Enoyl-OPC8-CoA + FADH2 (R07888, EC 1.3.3.6). Catalysed by acyl-CoA oxidase: ACOX3 (139800433), ACOX1 (139805586).
OPC6-CoA => trans-2-Enoyl-OPC6-CoA. OPC6-CoA + FAD <=> trans-2-Enoyl-OPC6-CoA + FADH2 (R07892, EC 1.3.3.6). Catalysed by acyl-CoA oxidase: ACOX3, ACOX1.
OPC4-CoA => trans-2-Enoyl-OPC4-CoA. OPC4-CoA + FAD <=> trans-2-Enoyl-OPC4-CoA + FADH2 (R07896, EC 1.3.3.6). Catalysed by acyl-CoA oxidase: ACOX3, ACOX1.
Phosphatidylcholine => (9Z,12Z,15Z)-Octadecatrienoic acid. Phosphatidylcholine + H2O <=> 1-Acyl-sn-glycero-3-phosphocholine + (9Z,12Z,15Z)-Octadecatrienoic acid (R07859, EC 3.1.1.4). Catalysed by secretory phospholipase A2: PLA2G12A (139795725), PLA2G12B (139798385), LOC139803359 (139803359), PLA2G10 (139804071), PLA2G1B (139804975); phospholipase B1, membrane-associated: PLB1 (139794180); cytosolic phospholipase A2: PLA2G4F (139796514), LOC139796517 (139796517), LOC139796520 (139796520), LOC139796521 (139796521), LOC139796522 (139796522), LOC139796523 (139796523), LOC139796527 (139796527), LOC139796528 (139796528), LOC139796529 (139796529), PLA2G4A (139799272).
